L-leucine biosynthesis in Alitibacter langaaensis DSM 22999

Class: Amino-acid biosynthesis. Proteins placed by automatic annotation (unreviewed entries).

Sub-pathway: L-leucine from 3-methyl-2-oxobutanoate
Step 1 of 4: 2-isopropylmalate synthase (EC 2.3.3.13). Genes: leuA (C8D76_101119, A0A2U0TGP8)
  3-methyl-2-oxobutanoate + acetyl-CoA + H2O = (2S)-2-isopropylmalate + CoA + H(+) [RHEA:21524]
Step 2 of 4: 3-isopropylmalate dehydratase (EC 4.2.1.33). Genes: leuC (C8D76_101121, A0A2U0TGP9), leuD (C8D76_101122, A0A2U0TGY0)
  (2R,3S)-3-isopropylmalate = (2S)-2-isopropylmalate [RHEA:32287]
Step 3 of 4: 3-isopropylmalate dehydrogenase (EC 1.1.1.85). Genes: leuB (C8D76_101120, A0A2U0TGQ7)
  (2R,3S)-3-isopropylmalate + NAD(+) = 4-methyl-2-oxopentanoate + CO2 + NADH [RHEA:32271]
Step 4 of 4: branched-chain-amino-acid transaminase (EC 2.6.1.42). Genes: C8D76_103173 (A0A2U0TAL5)
  L-valine + 2-oxoglutarate = 3-methyl-2-oxobutanoate + L-glutamate [RHEA:24813]
  L-leucine + 2-oxoglutarate = 4-methyl-2-oxopentanoate + L-glutamate [RHEA:18321]
  L-isoleucine + 2-oxoglutarate = (S)-3-methyl-2-oxopentanoate + L-glutamate [RHEA:24801]
